Menaquinone biosynthesis in Roseibium suaedae

Class: Quinol/quinone metabolism. Proteins placed by automatic annotation (unreviewed entries).

Sub-pathway: menaquinol from 1,4-dihydroxy-2-naphthoate
Step 2 of 2: demethylmenaquinone methyltransferase (EC 2.1.1.163); 2-methoxy-6-polyprenyl-1,4-benzoquinol methylase (EC 2.1.1.201). Genes: ubiE (SAMN05444272_0091, A0A1M6Z019)
  a 2-demethylmenaquinol + S-adenosyl-L-methionine = a menaquinol + S-adenosyl-L-homocysteine + H(+) [RHEA:42640]
  a 2-methoxy-6-(all-trans-polyprenyl)benzene-1,4-diol + S-adenosyl-L-methionine = a 5-methoxy-2-methyl-3-(all-trans-polyprenyl)benzene-1,4-diol + S-adenosyl-L-homocysteine + H(+) [RHEA:28286]
